Pathway: Oxidative phosphorylation - Herminiimonas arsenicoxydans
KEGG pathway har00190
Organism: Herminiimonas arsenicoxydans (Prokaryotes > Bacteria > Betaproteobacteria > Herminiimonas)
Genes are placed on KEGG's reference pathway by orthology. The organism may not use every step.
Class: Metabolism > Energy metabolism

Reactions
  Succinate + Quinone => Fumarate + Hydroquinone. Quinone + Succinate <=> Hydroquinone + Fumarate (R02164, EC 1.3.5.1). Catalysed by succinate dehydrogenase flavoprotein subunit: sdhA (HEAR1776); succinate dehydrogenase iron-sulfur subunit: sdhB (HEAR1775); succinate dehydrogenase cytochrome b subunit: sdhC (HEAR1778); succinate dehydrogenase membrane anchor subunit: sdhD (HEAR1777); succinate dehydrogenase flavoprotein subunit: HEAR3333; succinate dehydrogenase iron-sulfur subunit: HEAR3327; succinate dehydrogenase subunit C: HEAR3328; succinate dehydrogenase subunit D: HEAR3329.
  Ubiquinone + NADH + H+ => Ubiquinol + NAD+. Ubiquinone + NADH + H+ + 4 H+ <=> Ubiquinol + NAD+ + 4 H+ (R11945, EC 7.1.1.2). Catalysed by NADH-quinone oxidoreductase subunit A: nuoA (HEAR1826); NADH-quinone oxidoreductase subunit B: nuoB (HEAR1825); NADH-quinone oxidoreductase subunit C: nuoC (HEAR1824); NADH-quinone oxidoreductase subunit D: nuoD (HEAR1823); NADH-quinone oxidoreductase subunit E: nuoE (HEAR1822); NADH-quinone oxidoreductase subunit F: nuoF (HEAR1821); NADH-quinone oxidoreductase subunit G: nuoG (HEAR1820); NADH-quinone oxidoreductase subunit H: nuoH (HEAR1819); NADH-quinone oxidoreductase subunit I: nuoI (HEAR1818); NADH-quinone oxidoreductase subunit J: nuoJ (HEAR1817); NADH-quinone oxidoreductase subunit K: nuoK (HEAR1816); NADH-quinone oxidoreductase subunit L: nuoL (HEAR1815); NADH-quinone oxidoreductase subunit M: nuoM (HEAR1814); NADH-quinone oxidoreductase subunit N: nuoN (HEAR1813).

Other genes on the map
  HEAR2035: NADH dehydrogenase [K03885; EC 1.6.5.9]
  ndh (HEAR2516): NADH dehydrogenase [K03885; EC 1.6.5.9]
  petA (HEAR3052): Ubiquinol-cytochrome c reductase iron-sulfur subunit (Rieske iron-sulfur protein) (RISP) [K00411; EC 7.1.1.8]
  petB (HEAR3051): Cytochrome b [K00412]
  petC (HEAR3050): Cytochrome c1 precursor [K00413]
  HEAR2910: Putative protoheme IX farnesyltransferase [K02257; EC 2.5.1.141]
  cyoD (HEAR2699): Cytochrome o ubiquinol oxidase protein CyoD (Ubiquinol oxidase chain D) [K02300]
  conserved hypothetical protein (HEAR1119): putative membrane protein [K02277; EC 7.1.1.9]
  HEAR2915: Cytochrome c oxidase polypeptide III [K02276; EC 7.1.1.9]
  coxP (HEAR1118): Cytochrome-c oxidase [K02276; EC 7.1.1.9]
  HEAR1117: putative cytochrome c oxidase subunit III CoxO [K02276; EC 7.1.1.9]
  ctaD (HEAR2918): Cytochrome c oxidase subunit 1 (Cytochrome c oxidase polypeptide I) (Cytochrome aa3 subunit 1) [K02274; EC 7.1.1.9]
  coxN (HEAR1116): Alternative cytochrome c oxidase subunit 1 (Alternative cytochrome c oxidase polypeptide I) (Cytochrome BB3 subunit 1) (Oxidase BB(3) subunit 1) [K02274; EC 7.1.1.9]
  HEAR1115: Putative Cytochrome c oxidase, subunit II (Cytochrome bb3 subunit 2) CoxM [K02275; EC 7.1.1.9]
  ctaC (HEAR2919): Cytochrome c oxidase, subunit II (Cytochrome aa3 subunit 2) [K02275; EC 7.1.1.9]
  HEAR2916: Cytochrome c oxidase assembly protein CtaG [K02258]
  HEAR2911: Putative cytochrome oxidase assembly [K02259; EC 1.17.99.9]
  fixN (HEAR1644): Cytochrome c oxidase cbb3-type, subunit 1 [K00404; EC 7.1.1.9]
  fixO (HEAR1643): Cytochrome c oxidase cbb3-type, monoheme subunit [K00405]
  HEAR1642: putative Cytochrome c oxidase cbb3-type, subunit III (CcoQ) [K00407]
  HEAR3246: Putative cytochrome c [K00406]
  ccoP (HEAR1641): Cytochrome c oxidase cbb3-type, subunit III [K00406]
  cyoC (HEAR2700): Cytochrome o ubiquinol oxidase subunit 3 (Cytochrome o ubiquinol oxidase subunit III) [K02299]
  cyoB (HEAR2701): Ubiquinol oxidase subunit 1 (Ubiquinol oxidase polypeptide I) (Cytochrome o subunit 1) (Oxidase BO(3) subunit 1) (Cytochrome o ubiquinol oxidase subunit 1) (Ubiquinol oxidase chain A) [K02298; EC 7.1.1.3]
  cyoA (HEAR2702): Ubiquinol oxidase subunit 2 precursor (Ubiquinol oxidase polypeptide II) (Cytochrome o subunit 2) (Oxidase BO(3) subunit 2) (Cytochrome o ubiquinol oxidase subunit 2) [K02297; EC 7.1.1.3]
  cydA (HEAR1374): Cytochrome d ubiquinol oxidase subunit 1 (Cytochrome d ubiquinol oxidase subunit I) (Cytochrome bd-I oxidase subunit I) [K00425; EC 7.1.1.7]
  cydB (HEAR1375): Cytochrome d ubiquinol oxidase subunit 2 (Cytochrome d ubiquinol oxidase subunit II) (Cytochrome bd-I oxidase subunit II) [K00426; EC 7.1.1.7]
  HEAR1376: Conserved hypothetical protein [K00424; EC 7.1.1.7]
  HEAR0823: Cytochrome c2 [K08738]
  HEAR1482: Cytochrome c [K08738]
  nirM (HEAR0737): Cytochrome c-551 precursor (Cytochrome c551) (Cytochrome C8) [K08738]
  aoxD (HEAR0476): Cytochrome c-552 precursor (Cytochrome c552) [K08738]
  atpA (HEAR3407): ATP synthase subunit alpha (ATPase subunit alpha) (ATP synthase F1 sector subunit alpha) [K02111; EC 7.1.2.2, 7.2.2.1]
  atpD (HEAR3405): ATP synthase subunit beta (ATPase subunit beta) (ATP synthase F1 sector subunit beta) [K02112; EC 7.1.2.2, 7.2.2.1]
  atpG (HEAR3406): ATP synthase gamma chain (ATP synthase F1 sector gamma subunit) [K02115]
  atpH (HEAR3408): ATP synthase delta chain AtpH [K02113]
  atpC (HEAR3404): ATP synthase epsilon chain (ATP synthase F1 sector epsilon subunit) [K02114]
  atpB (HEAR3411): ATP synthase F0, A chain [K02108]
  atpF (HEAR3409): ATP synthase F0, B chain [K02109]
  atpE (HEAR3410): ATP synthase F0, C chain (Lipid-binding protein) [K02110]
  ppa (HEAR1011): inorganic pyrophosphatase (Pyrophosphate phospho-hydrolase) (PPase) [K01507; EC 3.6.1.1]
  ppk (HEAR1106): polyphosphate kinase (Polyphosphoric acid kinase) (ATP-polyphosphate phosphotransferase) [K00937; EC 2.7.4.1]

Modules complete in this genome
  Fumarate reductase, prokaryotes (M00150)
  Cytochrome c oxidase, cbb3-type (M00156)
  Cytochrome bd ubiquinol oxidase (M00153)
  NADH:quinone oxidoreductase, prokaryotes (M00144)
  Succinate dehydrogenase, prokaryotes (M00149)
  Cytochrome bc1 complex respiratory unit (M00151)
  Cytochrome c oxidase, prokaryotes (M00155)
  Cytochrome o ubiquinol oxidase (M00417)
  F-type ATPase, prokaryotes and chloroplasts (M00157)
